Riboflavin/FAD biosynthesis in Halomicronema hongdechloris C2206

Genome GCF_002075285.3 (Cyanobacteriota); 8 of 12 orthologous groups present.

- ribA, GTP cyclohydrolase II (COG0807; EC 3.5.4.25): XM38_RS19260 (WP_225889361.1, 582 aa), XM38_RS21440 (WP_080814052.1, 206 aa)
  GTP + 4 H2O = 2,5-diamino-6-hydroxy-4-(5-phosphoribosylamino)-pyrimidine + formate + 2 phosphate + 3 H(+)
- ArfB, 2-amino-5-formylamino-6-ribosylaminopyrimidin-4-one 5'-monophosphate deformylase (COG1402; EC 3.5.1.102): XM38_RS11885 (WP_088429949.1, 266 aa), XM38_RS23860 (WP_088431276.1, 249 aa)
  2-amino-5-formylamino-6-(5-phospho-D-ribosylamino)pyrimidin-4(3H)-one + H2O = 2,5-diamino-6-(1-D-ribosylamino)pyrimidin-4(3H)-one 5'-phosphate + formate + H(+)
- RibD1, Diaminohydroxyphosphoribosylaminopyrimidine deaminase (COG0117; EC 3.5.4.26): XM38_RS14515 (WP_315862209.1, 367 aa)
  2,5-diamino-6-hydroxy-4-(5-phosphoribosylamino)-pyrimidine + H2O + H(+) = 5-amino-6-(5-phospho-D-ribosylamino)uracil + NH4(+)
- RibD2, 5-amino-6-(5-phosphoribosylamino)uracil reductase (COG1985; EC 1.1.1.193): XM38_RS03020 (WP_080809164.1, 247 aa), XM38_RS14515 (WP_315862209.1, 367 aa)
  5-amino-6-(5-phospho-D-ribitylamino)uracil + NADP(+) = 5-amino-6-(5-phospho-D-ribosylamino)uracil + NADPH + H(+)
- RibB, 3,4-dihydroxy-2-butanone 4-phosphate synthase (COG0108; EC 4.1.99.12): XM38_RS19260 (WP_225889361.1, 582 aa)
  D-ribulose 5-phosphate = (2S)-2-hydroxy-3-oxobutyl phosphate + formate + H(+)
- RibE, 6,7-dimethyl-8-ribityllumazine synthase (COG0054; EC 2.5.1.78): XM38_RS24990 (WP_080811154.1, 188 aa)
  (2S)-2-hydroxy-3-oxobutyl phosphate + 5-amino-6-(D-ribitylamino)uracil = 6,7-dimethyl-8-(1-D-ribityl)lumazine + phosphate + 2 H2O + H(+)
- RibC, Riboflavin synthase (COG0307; EC 2.5.1.9): XM38_RS09270 (WP_088429618.1, 219 aa)
  2 6,7-dimethyl-8-(1-D-ribityl)lumazine + H(+) = 5-amino-6-(D-ribitylamino)uracil + riboflavin
- RibF1, FAD synthase (COG0196; EC 2.7.7.2): XM38_RS10785 (WP_088429806.1, 366 aa)
  FMN + ATP + H(+) = FAD + diphosphate
Not found in this genome: gch3 (COG2429), RibCA (COG1731), RifK (COG1339), RibL (COG0615)
